# Glycerophospholipid metabolism - Nocardiopsis alba
KEGG pathway nal00564
Organism: Nocardiopsis alba (Prokaryotes > Bacteria > Actinomycetota > Nocardiopsis)
The steps and any description are KEGG's general ones. This genome's genes are matched to them by orthology.
Only part of this genome's gene assignments is listed here.
Class: Metabolism > Lipid metabolism

## Phosphatidylcholine (PC) biosynthesis, PE => PC (module M00091, complete in this genome)
(1) Phosphatidylethanolamine => Phosphatidyl-N-methylethanolamine. S-Adenosyl-L-methionine + Phosphatidylethanolamine <=> S-Adenosyl-L-homocysteine + Phosphatidyl-N-methylethanolamine (R02056, EC 2.1.1.17). Catalysed by phosphatidylethanolamine/phosphatidyl-N-methylethanolamine N-methyltransferase: B005_3660.
(2) Phosphatidyl-N-methylethanolamine => Phosphatidyl-N-dimethylethanolamine. S-Adenosyl-L-methionine + Phosphatidyl-N-methylethanolamine <=> S-Adenosyl-L-homocysteine + Phosphatidyl-N-dimethylethanolamine (R03424, EC 2.1.1.71). Catalysed by phosphatidylethanolamine/phosphatidyl-N-methylethanolamine N-methyltransferase: B005_3660.
(3) Phosphatidyl-N-dimethylethanolamine => Phosphatidylcholine. S-Adenosyl-L-methionine + Phosphatidyl-N-dimethylethanolamine <=> S-Adenosyl-L-homocysteine + Phosphatidylcholine (R01320, EC 2.1.1.71). Catalysed by phosphatidylethanolamine/phosphatidyl-N-methylethanolamine N-methyltransferase: B005_3660.

## Phosphatidylethanolamine (PE) biosynthesis, PA => PS => PE (module M00093, complete in this genome)
(1) Phosphatidate => CDP-diacylglycerol. CTP + Phosphatidate <=> Diphosphate + CDP-diacylglycerol (R01799, EC 2.7.7.41). Catalysed by phosphatidate cytidylyltransferase: B005_3106.
(2) CDP-diacylglycerol => Phosphatidylserine. CDP-diacylglycerol + L-Serine <=> CMP + Phosphatidylserine (R01800, EC 2.7.8.8). Catalysed by CDP-diacylglycerol---serine O-phosphatidyltransferase: pssA (B005_5370).
(3) Phosphatidylserine => Phosphatidylethanolamine. Phosphatidylserine <=> Phosphatidylethanolamine + CO2 (R02055, EC 4.1.1.65). Catalysed by phosphatidylserine decarboxylase: B005_5369.

## Further reactions
  1,2-Diacyl-sn-glycerol => Phosphatidate. ATP + 1,2-Diacyl-sn-glycerol <=> ADP + Phosphatidate (R02240, EC 2.7.1.107). Catalysed by diacylglycerol kinase (ATP): B005_4110.
  Phosphatidylcholine => Choline phosphate + 1,2-Diacyl-sn-glycerol. Phosphatidylcholine + H2O <=> 1,2-Diacyl-sn-glycerol + Choline phosphate (R01312, EC 3.1.4.3). Catalysed by phospholipase C: sph (B005_3638).
  sn-Glycerol 3-phosphate <=> Glycerone phosphate. sn-Glycerol 3-phosphate + NAD+ <=> Glycerone phosphate + NADH + H+ (R00842, EC 1.1.1.94). Catalysed by glycerol-3-phosphate dehydrogenase (NAD(P)+): B005_3033.
  1-Acyl-sn-glycerol 3-phosphate => Phosphatidate. Phosphatidate + CoA <=> 1-Acyl-sn-glycerol 3-phosphate + Acyl-CoA (R02241, EC 2.3.1.51). Catalysed by 1-acyl-sn-glycerol-3-phosphate acyltransferase: B005_0088, B005_5064, B005_5216.
  Glycerone phosphate => sn-Glycerol 1-phosphate. sn-Glycerol 1-phosphate + NAD+ <=> Glycerone phosphate + NADH + H+ (R05679, EC 1.1.1.261). Catalysed by glycerol-1-phosphate dehydrogenase [NAD(P)+]: B005_1036.
  Glycerone phosphate => sn-Glycerol 1-phosphate. sn-Glycerol 1-phosphate + NADP+ <=> Glycerone phosphate + NADPH + H+ (R05680, EC 1.1.1.261). Catalysed by glycerol-1-phosphate dehydrogenase [NAD(P)+]: B005_1036.
  sn-Glycerol 3-phosphate <=> Glycerone phosphate. sn-Glycerol 3-phosphate + NADP+ <=> Glycerone phosphate + NADPH + H+ (R00844, EC 1.1.1.94). Catalysed by glycerol-3-phosphate dehydrogenase (NAD(P)+): B005_3033.
  Phosphatidylethanolamine => Ethanolamine phosphate + 1,2-Diacyl-sn-glycerol. Phosphatidylethanolamine + H2O <=> 1,2-Diacyl-sn-glycerol + Ethanolamine phosphate (R02052, EC 3.1.4.3). Catalysed by phospholipase C: sph.
  CDP-diacylglycerol => Phosphatidylglycerophosphate. CDP-diacylglycerol + sn-Glycerol 3-phosphate <=> CMP + Phosphatidylglycerophosphate (R01801, EC 2.7.8.5). Catalysed by CDP-diacylglycerol---glycerol-3-phosphate 3-phosphatidyltransferase: pgsA (B005_3548).
  Phosphatidylglycerol => 1,2-Diacyl-sn-glycerol + 1,2-Diacyl-sn-glycerol. Phosphatidylglycerol + H2O <=> 1,2-Diacyl-sn-glycerol + sn-Glycerol 3-phosphate (R02027, EC 3.1.4.3). Catalysed by phospholipase C: sph.
  CDP-diacylglycerol + Phosphatidylglycerol => Cardiolipin. Phosphatidylglycerol + CDP-diacylglycerol <=> Cardiolipin + CMP (R02030, EC 2.7.8.41). Catalysed by cardiolipin synthase (CMP-forming): B005_4077.
  Phosphatidylglycerol => Cardiolipin. 2 Phosphatidylglycerol <=> Cardiolipin + Glycerol (R07390, EC 2.7.8.-). Catalysed by cardiolipin synthase A/B: B005_1276.

## Modules complete in this genome
  Phosphatidylcholine (PC) biosynthesis, PE => PC (M00091)
  Phosphatidylethanolamine (PE) biosynthesis, PA => PS => PE (M00093)
